UDP-alpha-D-glucuronate biosynthesis in Mycobacterium helveticum

Class: Nucleotide-sugar biosynthesis. Proteins placed by automatic annotation (unreviewed entries).

Sub-pathway: UDP-alpha-D-glucuronate from UDP-alpha-D-glucose
Step 1 of 1: UDP-glucose 6-dehydrogenase (EC 1.1.1.22). Genes: FPZ47_27020 (A0A557WVI8)
  UDP-alpha-D-glucose + 2 NAD(+) + H2O = UDP-alpha-D-glucuronate + 2 NADH + 3 H(+) [RHEA:23596]
